Vitamin B6 metabolism in unclassified Clostridiales 4 (metagenomic species pangenome msp_0966)
Subsystem of Gut microbiome atlas model msp_0966, a genome-scale metabolic model of unclassified Clostridiales 4 (metagenomic species pangenome msp_0966). It holds 5 reactions.
The model file names no subsystems; reactions are grouped by the subsystem or pathway that their identifiers have in BiGG, VMH, KEGG or MetaCyc, so a group may be only a fragment of its pathway.

1. ATP:pyridoxal 5'-phosphotransferase (rxn00124), EC 2.7.1.35
   ATP + Pyridoxal -> ADP + Pyridoxal phosphate  (cytosol)

2. ATP:pyridoxal 5'-phosphotransferase (rxn01396), EC 2.7.1.35
   ATP + Pyridoxol -> ADP + Pyridoxine phosphate  (cytosol)

3. ATP:pyridoxal 5'-phosphotransferase (rxn01807), EC 2.7.1.35
   ATP + PM -> ADP + Pyridoxamine phosphate  (cytosol)

4. O-Phospho-4-hydroxy-L-threonine:2-oxoglutarate aminotransferase (rxn03445), EC 2.6.1.52
   2-Oxoglutarate + 4-(Phosphonooxy)-threonine <-> L-Glutamate + 2-Oxo-3-hydroxy-4-phosphobutanoate  (cytosol)

5. O-Phospho-4-hydroxy-L-threonine phospho-lyase (adding water) (rxn03446), EC 4.2.3.1
   H2O + 4-(Phosphonooxy)-threonine -> Phosphate + H+ + 4-Hydroxy-L-threonine  (cytosol)